# Carbapenem biosynthesis - Acidisarcina polymorpha
KEGG pathway abas00332
Organism: Acidisarcina polymorpha (Prokaryotes > Bacteria > Acidobacteriota > Acidisarcina)
The steps and any description are KEGG's general ones. This genome's genes are matched to them by orthology.
Class: Metabolism > Biosynthesis of other secondary metabolites

Carbapenems are broad-spectrum beta-lactam antibiotics, which are often considered as the antibiotics of last resort. A naturally occurring carbapenem, thienamycin, was first discovered in Streptomyces cattleya. This diagram shows how a simple carbapenem, carbapenem-3-carboxylate, is synthesized from malonyl-CoA and pyrroline-5-carboxylate. For structurally complex carbapenems, such as thienamycin, olivanic acid, epi-thienamycin and carbapenems of the OA-6129 group, uncertainty remains about the mechanism and timing for the inversion of the C-5 carbapenam bridgehead, the desaturation of the C-2/C-3 bond and the attachment of the C-2 and C-6 side chains.

## Reactions
L-Glutamate => L-Glutamyl 5-phosphate. ATP + L-Glutamate <=> ADP + L-Glutamyl 5-phosphate (R00239, EC 2.7.2.11). Catalysed by glutamate 5-kinase: ACPOL_5117.
L-Glutamyl 5-phosphate => L-Glutamate 5-semialdehyde. L-Glutamate 5-semialdehyde + Orthophosphate + NADP+ <=> L-Glutamyl 5-phosphate + NADPH + H+ (R03313, EC 1.2.1.41). Catalysed by glutamate-5-semialdehyde dehydrogenase: ACPOL_5118.
